Unfolded Protein Response (UPR)

Organism: Xenopus tropicalis
Source: Reactome R-XTR-381119; GO: endoplasmic reticulum unfolded protein response (GO:0030968)

Inferred computationally, by protein orthology, from the curated human pathway; names of forms and residue numbers follow that pathway's proteins.

Part of: Cellular responses to stress
Child pathways:
- ATF6 (ATF6-alpha) activates chaperones
- IRE1alpha activates chaperones
- PERK regulates gene expression
- CREB3 factors activate genes

References, PMID: 27067637, 15952902, 16365312, 18048764, 18436705, 18038217

Participating genes (sub-pathways included) (9): atf6, creb3l3, eif2ak3, eif2s1, eif2s2, eif2s3, ern2, mbtps1, mbtps2